L-cysteine biosynthesis in Pelagirhabdus alkalitolerans

Class: Amino-acid biosynthesis. Proteins placed by automatic annotation (unreviewed entries).

Sub-pathway: L-cysteine from L-serine
Step 1 of 2: serine O-acetyltransferase (EC 2.3.1.30). Genes: SAMN05421734_11089 (A0A1G6MC39)
  L-serine + acetyl-CoA = O-acetyl-L-serine + CoA [RHEA:24560]
Step 2 of 2: cysteine synthase (EC 2.5.1.47). Genes: SAMN05421734_1117 (A0A1G6MGD4)
  O-acetyl-L-serine + hydrogen sulfide = L-cysteine + acetate [RHEA:14829]
